# Predicted complex EML2-FAS-TBCD-TTC5 and others
Organism: Homo sapiens
Complex Portal accession: CPX-13859

Components:
EML2 (Echinoderm microtubule-associated protein-like 2, UniProt O95834)
TUBB (Tubulin beta chain, UniProt P07437)
FAS (Tumor necrosis factor receptor superfamily member 6, UniProt P25445)
TUBB3 (Tubulin beta-3 chain, UniProt Q13509)
TUBB2A (Tubulin beta-2A chain, UniProt Q13885)
TUBB8 (Tubulin beta-8 chain, UniProt Q3ZCM7)
TUBA1A (Tubulin alpha-1A chain, UniProt Q71U36)
TTC5 (Tetratricopeptide repeat protein 5, UniProt Q8N0Z6)
TUBA1C (Tubulin alpha-1C chain, UniProt Q9BQE3)
TBCD (Tubulin-specific chaperone D, UniProt Q9BTW9)
TUBB6 (Tubulin beta-6 chain, UniProt Q9BUF5)
TUBB2B (Tubulin beta-2B chain, UniProt Q9BVA1)

hu.MAP: huMAP3_06977.1
Evidence: machine learning method evidence used in automatic assertion (ECO:0008004)